Organism: Allorhizobium ampelinum S4. Proteins placed by automatic annotation (unreviewed entries).

Member: phosphogluconate dehydratase (EC 4.2.1.12). Genes: edd (Avi_0796, B9JRT9)
  6-phospho-D-gluconate = 2-dehydro-3-deoxy-6-phospho-D-gluconate + H2O [RHEA:17277]

Pathway: Entner-Doudoroff pathway (carbohydrate metabolism) in Allorhizobium ampelinum S4.
